Peptidoglycan biosynthesis in Komagataeibacter europaeus

Class: Cell wall biogenesis. Proteins placed by automatic annotation (unreviewed entries).

Member: D-alanine--D-alanine ligase (EC 6.3.2.4). Genes: ddlB (KOEU_27670, A0A0M0EES4)
  2 D-alanine + ATP = D-alanyl-D-alanine + ADP + phosphate + H(+) [RHEA:11224]
Member: UDP-N-acetylmuramate dehydrogenase (EC 1.3.1.98). Genes: murB (KOEU_27660, A0A0M0EFP3)
  UDP-N-acetyl-alpha-D-muramate + NADP(+) = UDP-N-acetyl-3-O-(1-carboxyvinyl)-alpha-D-glucosamine + NADPH + H(+) [RHEA:12248]
Member: glutamate racemase (EC 5.1.1.3). Genes: murI (KOEU_16480, A0A0M0EHE6)
  L-glutamate = D-glutamate [RHEA:12813]
Member: UDP-N-acetylmuramoyl-L-alanine--D-glutamate ligase (EC 6.3.2.9). Genes: murD (KOEU_27620, A0A0M0EES0)
  UDP-N-acetyl-alpha-D-muramoyl-L-alanine + D-glutamate + ATP = UDP-N-acetyl-alpha-D-muramoyl-L-alanyl-D-glutamate + ADP + phosphate + H(+) [RHEA:16429]
Member: UDP-N-acetylglucosamine 1-carboxyvinyltransferase (EC 2.5.1.7). Genes: murA (KOEU_19580, A0A0M0EI17)
  phosphoenolpyruvate + UDP-N-acetyl-alpha-D-glucosamine = UDP-N-acetyl-3-O-(1-carboxyvinyl)-alpha-D-glucosamine + phosphate [RHEA:18681]
Member: UDP-N-acetylmuramate--L-alanine ligase (EC 6.3.2.8). Genes: murC (KOEU_27650, A0A0M0EEU9)
  UDP-N-acetyl-alpha-D-muramate + L-alanine + ATP = UDP-N-acetyl-alpha-D-muramoyl-L-alanine + ADP + phosphate + H(+) [RHEA:23372]
Member: UDP-N-acetylmuramoyl-L-alanyl-D-glutamate--2,6-diaminopimelate ligase (EC 6.3.2.13). Genes: murE (KOEU_27590, A0A0M0EEQ7)
  UDP-N-acetyl-alpha-D-muramoyl-L-alanyl-D-glutamate + meso-2,6-diaminopimelate + ATP = UDP-N-acetyl-alpha-D-muramoyl-L-alanyl-gamma-D-glutamyl-meso-2,6-diaminopimelate + ADP + phosphate + H(+) [RHEA:23676]
Member: peptidoglycan glycosyltransferase (EC 2.4.99.28). Genes: mrdB (KOEU_20710, A0A0M0EGU6), mrcA (KOEU_07940, A0A0M0EJU0)
  [GlcNAc-(1->4)-Mur2Ac(oyl-L-Ala-gamma-D-Glu-L-Lys-D-Ala-D-Ala)](n)-di-trans,octa-cis-undecaprenyl diphosphate + beta-D-GlcNAc-(1->4)-Mur2Ac(oyl-L-Ala-gamma-D-Glu-L-Lys-D-Ala-D-Ala)-di-trans,octa-cis-undecaprenyl diphosphate = [GlcNAc-(1->4)-Mur2Ac(oyl-L-Ala-gamma-D-Glu-L-Lys-D-Ala-D-Ala)](n+1)-di-trans,octa-cis-undecaprenyl diphosphate + di-trans,octa-cis-undecaprenyl diphosphate + H(+) [RHEA:23708]
Member: UDP-N-acetylmuramoyl-tripeptide--D-alanyl-D-alanine ligase (EC 6.3.2.10). Genes: murF (KOEU_27600, A0A0M0EEU4)
  D-alanyl-D-alanine + UDP-N-acetyl-alpha-D-muramoyl-L-alanyl-gamma-D-glutamyl-meso-2,6-diaminopimelate + ATP = UDP-N-acetyl-alpha-D-muramoyl-L-alanyl-gamma-D-glutamyl-meso-2,6-diaminopimeloyl-D-alanyl-D-alanine + ADP + phosphate + H(+) [RHEA:28374]
Member: phospho-N-acetylmuramoyl-pentapeptide-transferase (EC 2.7.8.13). Genes: mraY (KOEU_27610, A0A0M0EFN6)
  UDP-N-acetyl-alpha-D-muramoyl-L-alanyl-gamma-D-glutamyl-meso-2,6-diaminopimeloyl-D-alanyl-D-alanine + di-trans,octa-cis-undecaprenyl phosphate = di-trans,octa-cis-undecaprenyl diphospho-N-acetyl-alpha-D-muramoyl-L-alanyl-D-glutamyl-meso-2,6-diaminopimeloyl-D-alanyl-D-alanine + UMP [RHEA:28386]
Member: undecaprenyldiphospho-muramoylpentapeptide beta-N-acetylglucosaminyltransferase (EC 2.4.1.227). Genes: murG (KOEU_27640, A0A0M0EER2)
  di-trans,octa-cis-undecaprenyl diphospho-N-acetyl-alpha-D-muramoyl-L-alanyl-D-glutamyl-meso-2,6-diaminopimeloyl-D-alanyl-D-alanine + UDP-N-acetyl-alpha-D-glucosamine = di-trans,octa-cis-undecaprenyl diphospho-[N-acetyl-alpha-D-glucosaminyl-(1->4)]-N-acetyl-alpha-D-muramoyl-L-alanyl-D-glutamyl-meso-2,6-diaminopimeloyl-D-alanyl-D-alanine + UDP + H(+) [RHEA:31227]
Other members. Genes: dacC (KOEU_28720, A0A0M0EEC0), murJ (KOEU_13630, A0A0M0EIH3)
